# Protein biosynthesis > organelle machinery > mitochondrial ribosome biogenesis > small ribosomal subunit proteome

Organism: Arabidopsis thaliana
Source: MapMan bin assignment (MapMan store resource 532)

Protein biosynthesis > organelle machinery > mitochondrial ribosome biogenesis > small ribosomal subunit proteome > component uS2m (1):
RPS2

Protein biosynthesis > organelle machinery > mitochondrial ribosome biogenesis > small ribosomal subunit proteome > component uS11m (1):
- NFD3 (Ribosomal L18p/L5e family protein)

Protein biosynthesis > organelle machinery > mitochondrial ribosome biogenesis > small ribosomal subunit proteome > component uS12m (1):
- AT2G07675 (Ribosomal protein S12/S23 family protein)

Protein biosynthesis > organelle machinery > mitochondrial ribosome biogenesis > small ribosomal subunit proteome > component uS13c or uS13m (1):
AT1G77750

Protein biosynthesis > organelle machinery > mitochondrial ribosome biogenesis > small ribosomal subunit proteome > component uS14m (1):
RPS14

Protein biosynthesis > organelle machinery > mitochondrial ribosome biogenesis > small ribosomal subunit proteome > component uS15m (2):
- AT1G15810 (S15/NS1, RNA-binding protein)
- AT1G80620 (S15/NS1, RNA-binding protein)

Protein biosynthesis > organelle machinery > mitochondrial ribosome biogenesis > small ribosomal subunit proteome > component bS16m (2):
- AT5G56940 (Ribosomal protein S16 family protein)
- SSR16 (small subunit ribosomal protein 16)

Protein biosynthesis > organelle machinery > mitochondrial ribosome biogenesis > small ribosomal subunit proteome > component uS17m (2):
AT3G18880 emb1129

Protein biosynthesis > organelle machinery > mitochondrial ribosome biogenesis > small ribosomal subunit proteome > component bS18m (1):
AT1G07210

Protein biosynthesis > organelle machinery > mitochondrial ribosome biogenesis > small ribosomal subunit proteome > component uS19m (1):
RPS19

Protein biosynthesis > organelle machinery > mitochondrial ribosome biogenesis > small ribosomal subunit proteome > component bS21m or bS21c (1):
AT3G26360

Protein biosynthesis > organelle machinery > mitochondrial ribosome biogenesis > small ribosomal subunit proteome > component uS3m (1):
- rps3 (ribosomal protein S3)

Protein biosynthesis > organelle machinery > mitochondrial ribosome biogenesis > small ribosomal subunit proteome > component mS22 (1):
AT1G64600

Protein biosynthesis > organelle machinery > mitochondrial ribosome biogenesis > small ribosomal subunit proteome > component mS23 (1):
AT1G26750

Protein biosynthesis > organelle machinery > mitochondrial ribosome biogenesis > small ribosomal subunit proteome > component mS29 (1):
AT1G16870

Protein biosynthesis > organelle machinery > mitochondrial ribosome biogenesis > small ribosomal subunit proteome > component mS33 (1):
AT5G44710

Protein biosynthesis > organelle machinery > mitochondrial ribosome biogenesis > small ribosomal subunit proteome > component mS34 (2):
AT5G52370, AT5G58990

Protein biosynthesis > organelle machinery > mitochondrial ribosome biogenesis > small ribosomal subunit proteome > component mS35 (2):
- AT3G18240 (Ribosomal protein S24/S35)
- AT4G21460 (Ribosomal protein S24/S35)

Protein biosynthesis > organelle machinery > mitochondrial ribosome biogenesis > small ribosomal subunit proteome > component mS47 (1):
AT4G31810

Protein biosynthesis > organelle machinery > mitochondrial ribosome biogenesis > small ribosomal subunit proteome > component mS76 (2):
AT1G11630, PPR336

Protein biosynthesis > organelle machinery > mitochondrial ribosome biogenesis > small ribosomal subunit proteome > component mS77 (1):
- NFD5 (pentatricopeptide (PPR) repeat-containing protein)

Protein biosynthesis > organelle machinery > mitochondrial ribosome biogenesis > small ribosomal subunit proteome > component mS78/mS79 (8):
AT2G18520, AT3G13150, PPR336, AT1G55890, AT3G13160, AT1G80150, AT4G36680, AT1G11630

Protein biosynthesis > organelle machinery > mitochondrial ribosome biogenesis > small ribosomal subunit proteome > component uS4m (2):
- AT2G07734 (Alpha-L RNA-binding motif/Ribosomal protein S4 family protein)
- ATMG00290

Protein biosynthesis > organelle machinery > mitochondrial ribosome biogenesis > small ribosomal subunit proteome > component mS80 (1):
AT3G02650

Protein biosynthesis > organelle machinery > mitochondrial ribosome biogenesis > small ribosomal subunit proteome > component mS81 (3):
AT3G02490, AT5G15980, BIR6

Protein biosynthesis > organelle machinery > mitochondrial ribosome biogenesis > small ribosomal subunit proteome > component mS82 (1):
- AT4G22000 (tyrosine sulfotransferase-like protein)

Protein biosynthesis > organelle machinery > mitochondrial ribosome biogenesis > small ribosomal subunit proteome > component mS83 (2):
AT3G21465, AT4G15640

Protein biosynthesis > organelle machinery > mitochondrial ribosome biogenesis > small ribosomal subunit proteome > component mS84 (1):
AT1G53645

Protein biosynthesis > organelle machinery > mitochondrial ribosome biogenesis > small ribosomal subunit proteome > component mS86 (1):
- AT1G47278 (uncharacterized protein)

Protein biosynthesis > organelle machinery > mitochondrial ribosome biogenesis > small ribosomal subunit proteome > component mS87 (2):
AT3G05810 AT5G26800

Protein biosynthesis > organelle machinery > mitochondrial ribosome biogenesis > small ribosomal subunit proteome > component bTHXm (1):
- AT2G21290 (30S ribosomal protein S31)

Protein biosynthesis > organelle machinery > mitochondrial ribosome biogenesis > small ribosomal subunit proteome > component uS5m (1):
AT1G64880

Protein biosynthesis > organelle machinery > mitochondrial ribosome biogenesis > small ribosomal subunit proteome > component uS6m (1):
AT3G18760

Protein biosynthesis > organelle machinery > mitochondrial ribosome biogenesis > small ribosomal subunit proteome > component uS7m (1):
AT2G07696

Protein biosynthesis > organelle machinery > mitochondrial ribosome biogenesis > small ribosomal subunit proteome > component uS8m (2):
rps15ab, rps15ae

Protein biosynthesis > organelle machinery > mitochondrial ribosome biogenesis > small ribosomal subunit proteome > component uS9m (1):
- AT3G49080 (Ribosomal protein S5 domain 2-like superfamily protein)

Protein biosynthesis > organelle machinery > mitochondrial ribosome biogenesis > small ribosomal subunit proteome > component uS10m (1):
- RPS10 (ribosomal protein S10)

Identifier: 17.6.1.3
Parent bin: Protein biosynthesis > organelle machinery > mitochondrial ribosome biogenesis
Child terms with annotated genes: Protein biosynthesis > organelle machinery > mitochondrial ribosome biogenesis > small ribosomal subunit proteome > component uS2m (1); Protein biosynthesis > organelle machinery > mitochondrial ribosome biogenesis > small ribosomal subunit proteome > component uS11m (1); Protein biosynthesis > organelle machinery > mitochondrial ribosome biogenesis > small ribosomal subunit proteome > component uS12m (1); Protein biosynthesis > organelle machinery > mitochondrial ribosome biogenesis > small ribosomal subunit proteome > component uS13c or uS13m (1); Protein biosynthesis > organelle machinery > mitochondrial ribosome biogenesis > small ribosomal subunit proteome > component uS14m (1); Protein biosynthesis > organelle machinery > mitochondrial ribosome biogenesis > small ribosomal subunit proteome > component uS15m (2); Protein biosynthesis > organelle machinery > mitochondrial ribosome biogenesis > small ribosomal subunit proteome > component bS16m (2); Protein biosynthesis > organelle machinery > mitochondrial ribosome biogenesis > small ribosomal subunit proteome > component uS17m (2); Protein biosynthesis > organelle machinery > mitochondrial ribosome biogenesis > small ribosomal subunit proteome > component bS18m (1); Protein biosynthesis > organelle machinery > mitochondrial ribosome biogenesis > small ribosomal subunit proteome > component uS19m (1); Protein biosynthesis > organelle machinery > mitochondrial ribosome biogenesis > small ribosomal subunit proteome > component bS21m or bS21c (1); Protein biosynthesis > organelle machinery > mitochondrial ribosome biogenesis > small ribosomal subunit proteome > component uS3m (1); Protein biosynthesis > organelle machinery > mitochondrial ribosome biogenesis > small ribosomal subunit proteome > component mS22 (1); Protein biosynthesis > organelle machinery > mitochondrial ribosome biogenesis > small ribosomal subunit proteome > component mS23 (1); Protein biosynthesis > organelle machinery > mitochondrial ribosome biogenesis > small ribosomal subunit proteome > component mS29 (1); Protein biosynthesis > organelle machinery > mitochondrial ribosome biogenesis > small ribosomal subunit proteome > component mS33 (1); Protein biosynthesis > organelle machinery > mitochondrial ribosome biogenesis > small ribosomal subunit proteome > component mS34 (2); Protein biosynthesis > organelle machinery > mitochondrial ribosome biogenesis > small ribosomal subunit proteome > component mS35 (2); Protein biosynthesis > organelle machinery > mitochondrial ribosome biogenesis > small ribosomal subunit proteome > component mS47 (1); Protein biosynthesis > organelle machinery > mitochondrial ribosome biogenesis > small ribosomal subunit proteome > component mS76 (2); Protein biosynthesis > organelle machinery > mitochondrial ribosome biogenesis > small ribosomal subunit proteome > component mS77 (1); Protein biosynthesis > organelle machinery > mitochondrial ribosome biogenesis > small ribosomal subunit proteome > component mS78/mS79 (8); Protein biosynthesis > organelle machinery > mitochondrial ribosome biogenesis > small ribosomal subunit proteome > component uS4m (2); Protein biosynthesis > organelle machinery > mitochondrial ribosome biogenesis > small ribosomal subunit proteome > component mS80 (1); Protein biosynthesis > organelle machinery > mitochondrial ribosome biogenesis > small ribosomal subunit proteome > component mS81 (3); Protein biosynthesis > organelle machinery > mitochondrial ribosome biogenesis > small ribosomal subunit proteome > component mS82 (1); Protein biosynthesis > organelle machinery > mitochondrial ribosome biogenesis > small ribosomal subunit proteome > component mS83 (2); Protein biosynthesis > organelle machinery > mitochondrial ribosome biogenesis > small ribosomal subunit proteome > component mS84 (1); Protein biosynthesis > organelle machinery > mitochondrial ribosome biogenesis > small ribosomal subunit proteome > component mS86 (1); Protein biosynthesis > organelle machinery > mitochondrial ribosome biogenesis > small ribosomal subunit proteome > component mS87 (2); Protein biosynthesis > organelle machinery > mitochondrial ribosome biogenesis > small ribosomal subunit proteome > component bTHXm (1); Protein biosynthesis > organelle machinery > mitochondrial ribosome biogenesis > small ribosomal subunit proteome > component uS5m (1); Protein biosynthesis > organelle machinery > mitochondrial ribosome biogenesis > small ribosomal subunit proteome > component uS6m (1); Protein biosynthesis > organelle machinery > mitochondrial ribosome biogenesis > small ribosomal subunit proteome > component uS7m (1); Protein biosynthesis > organelle machinery > mitochondrial ribosome biogenesis > small ribosomal subunit proteome > component uS8m (2); Protein biosynthesis > organelle machinery > mitochondrial ribosome biogenesis > small ribosomal subunit proteome > component uS9m (1); Protein biosynthesis > organelle machinery > mitochondrial ribosome biogenesis > small ribosomal subunit proteome > component uS10m (1)
